Predicted complex APBA3-AZI2-NFX1-RAPGEF6 and others
Organism: Homo sapiens
Complex Portal accession: CPX-23094

Components:
APBA3 (Amyloid-beta A4 precursor protein-binding family A member 3, UniProt O96018)
NFX1 (Transcriptional repressor NF-X1, UniProt Q12986)
RAPGEF6 (Rap guanine nucleotide exchange factor 6, UniProt Q8TEU7)
SCLY (Selenocysteine lyase, UniProt Q96I15)
AZI2 (5-azacytidine-induced protein 2, UniProt Q9H6S1)

hu.MAP: huMAP3_08972.1
Evidence: machine learning method evidence used in automatic assertion (ECO:0008004)